AGORA2 Aeromonas jandaei Riv2: Alanine and aspartate metabolism
Organism: Aeromonas jandaei Riv2
13 reactions and 19 genes.

1. Alanine dehydrogenase (EC 1.4.1.1) (ALAD_R)
   L-alanine + Water + Nicotinamide adenine dinucleotide ⇌ proton + Nicotinamide adenine dinucleotide - reduced + Ammonium + Pyruvate  (cytosol)
   Genes: g.239699.CDS.13

2. ala-L[c]:3-oxopropanoate aminotransferase (L_ALAOPAT), EC 2.6.1.18
   2-methyl-3-oxopropanoate + L-alanine ⇌ (S)-3-aminoisobutyric acid + Pyruvate  (cytosol)
   Genes: g.239699.CDS.2205 or g.239699.CDS.2501

3. Alanine Racemase (ALAR), EC 5.1.1.1
   L-alanine ⇌ D-alanine  (cytosol)
   Genes: g.239699.CDS.1004 or g.239699.CDS.3551

4. D-alanine--D-alanine ligase (EC 6.3.2.4) (ALAALA)
   2 D-alanine + ATP → ADP + D-Alanyl-D-alanine + proton + hydrogenphosphate  (cytosol)

5. D-Amino acid dehydrogenase (DAAD), EC 1.4.99.1
   D-alanine + Flavin adenine dinucleotide oxidized + Water → Flavin adenine dinucleotide reduced + Ammonium + Pyruvate  (cytosol)
   Genes: g.239699.CDS.855

6. N-Acetyl-L-Aspartate Amidohydrolase (NACASPAH), EC 3.5.1.15
   N-acetyl-L-aspartate(2-) + Water → Acetate + L-aspartate  (cytosol)
   Genes: g.239699.CDS.2461

7. Argininosuccinate Synthase (ARGSS), EC 6.3.4.5
   L-aspartate + ATP + L-citrulline → AMP + N(omega)-(L-Arginino)succinate + proton + Diphosphate  (cytosol)
   Genes: g.239699.CDS.3244

8. Argininosuccinate Lyase (ARGSL), EC 4.3.2.1
   N(omega)-(L-Arginino)succinate ⇌ L-arginine + Fumarate  (cytosol)
   Genes: g.239699.CDS.3318

9. Asparagine Synthase (Glutamine-Hydrolysing) (ASNS1), EC 6.3.5.4
   L-aspartate + ATP + L-glutamine + Water → AMP + L-asparagine + L-glutamate + proton + Diphosphate  (cytosol)
   Genes: g.239699.CDS.2632

10. L-Asparagine Amidohydrolase / Cyanoamino Acid Metabolism / Nitrogen Metabolism Ec:3.5.1.1 Ec:3.5.1.38 (r0127)
   L-asparagine + Water → L-aspartate + Ammonium  (cytosol)
   Genes: g.239699.CDS.4047

11. asparagine synthetase (ASNS2), EC 6.3.1.1
   L-aspartate + ATP + Ammonium → AMP + L-asparagine + proton + Diphosphate  (cytosol)
   Genes: g.239699.CDS.2526

12. L-aspartase (ASPT), EC 4.3.1.1
   L-aspartate → Fumarate + Ammonium  (cytosol)
   Genes: g.239699.CDS.1387

13. Aspartate Transaminase (ASPTA), EC 2.6.1.1
   2-Oxoglutarate + L-aspartate ⇌ L-glutamate + Oxaloacetate  (cytosol)
   Genes: g.239699.CDS.3031 or g.239699.CDS.3792 or g.239699.CDS.3150 or g.239699.CDS.1126 or g.239699.CDS.1875 or g.239699.CDS.1921

Genes: g.239699.CDS.13, g.239699.CDS.1004, g.239699.CDS.3551, g.239699.CDS.3318, g.239699.CDS.3244, g.239699.CDS.2632, g.239699.CDS.2526, g.239699.CDS.1387, g.239699.CDS.3031, g.239699.CDS.3792, g.239699.CDS.3150, g.239699.CDS.1126, g.239699.CDS.1875, g.239699.CDS.1921, g.239699.CDS.855, g.239699.CDS.2205, g.239699.CDS.2501, g.239699.CDS.2461, g.239699.CDS.4047